DNA replication in Candidozyma duobushaemuli

Class: Genetic information processing. Proteins placed by automatic annotation (unreviewed entries).

Member: ribonucleoside-diphosphate reductase (EC 1.17.4.1). Genes: CXQ87_003872 (A0A2V1ADA9), CXQ87_005300 (A0A2V1ADT5)
  a 2'-deoxyribonucleoside 5'-diphosphate + [thioredoxin]-disulfide + H2O = a ribonucleoside 5'-diphosphate + [thioredoxin]-dithiol [RHEA:23252]
